UMP biosynthesis via salvage pathway in Dacryopinax primogenitus

Class: Pyrimidine metabolism. Proteins placed by automatic annotation (unreviewed entries).

Sub-pathway: UMP from uridine
Step 1 of 1: uridine/cytidine kinase (EC 2.7.1.48). Genes: DACRYDRAFT_93118 (M5GDL7)
  uridine + ATP = UMP + ADP + H(+) [RHEA:16825]
  cytidine + ATP = CMP + ADP + H(+) [RHEA:24674]

Not placed at a step:
Other members. Genes: DACRYDRAFT_118757 (M5G412)
